Cysteine Metabolism in Kribbia dieselivorans NBRC 106261
Subsystem of EMBL GEMs Kribbia dieselivorans NBRC 106261, a genome-scale metabolic model of Kribbia dieselivorans NBRC 106261. It holds 11 reactions and 12 genes.
The model file names no subsystems; reactions are grouped by the subsystem or pathway that their identifiers have in BiGG, VMH, KEGG or MetaCyc, so a group may be only a fragment of its pathway.

1. Alanyl aminopeptidase (cys-gly), EC 3.4.13.18
   Cys-Gly + H2O → L-Cysteine + Glycine  (cytosol)
   Genes: WP_068398574.1 or WP_068398618.1 or WP_068402922.1 or WP_083542480.1

2. Cysteine synthase  Thiosulfate, EC 2.5.1.47, 2.5.1.49, 4.2.99.8
   O-Acetyl-L-serine + Reduced thioredoxin + Thiosulfate ⇌ Acetate + L-Cysteine + H+ + Sulfite + Oxidized thioredoxin  (cytosol)
   Genes: WP_068399179.1

3. Cysteine desulfurase
   L-Cysteine → L-Alanine + Sulfur  (cytosol)
   Genes: WP_068398618.1

4. Sulfate adenyltransferase, EC 2.7.7.4
   ATP + GTP + H2O + Sulfate → Adenosine 5'-phosphosulfate + GDP + Phosphate + Diphosphate  (cytosol)
   Genes: WP_068400446.1 or (WP_068403011.1 and WP_068403012.1)

5. Adenylyl-sulfate kinase, EC 2.7.1.25
   Adenosine 5'-phosphosulfate + ATP → ADP + H+ + 3'-Phosphoadenylyl sulfate  (cytosol)
   Genes: WP_083541964.1 or (WP_068403011.1 and WP_068403012.1)

6. Phosphoadenylyl-sulfate reductase (thioredoxin), EC 1.8.4.8
   3'-Phosphoadenylyl sulfate + Reduced thioredoxin → 2 H+ + Adenosine 3',5'-bisphosphate + Sulfite + Oxidized thioredoxin  (cytosol)
   Genes: WP_068400343.1 or WP_068403009.1

7. 3',5'-bisphosphate nucleotidase, EC 3.1.3.7
   H2O + Adenosine 3',5'-bisphosphate → AMP + Phosphate  (cytosol)

8. Serine O-acetyltransferase, EC 2.3.1.30
   Acetyl-CoA + L-Serine ⇌ O-Acetyl-L-serine + CoA  (cytosol)
   Genes: WP_083542188.1

9. Cysteine synthase, EC 2.5.1.65
   O-Acetyl-L-serine + Hydrogen sulfide → Acetate + L-Cysteine + H+  (cytosol)
   Genes: WP_068399179.1

10. Cysteine synthase, EC 2.5.1.47, 2.5.1.65
   O-Acetyl-L-serine + Hydrogen sulfide → Acetate + L-Cysteine  (cytosol)
   Genes: WP_068399179.1

11. O-acetyl-L-serine sulfhydrylase, EC 2.5.1.47
   O-Acetyl-L-serine + Thiosulfate → Acetate + S-Sulfo-L-cysteine  (cytosol)
   Genes: WP_068399179.1

Genes: WP_083541964.1, WP_068403011.1, WP_068403012.1, WP_068399179.1, WP_068398574.1, WP_068398618.1, WP_068402922.1, WP_083542480.1, WP_068400343.1, WP_068403009.1, WP_068400446.1, WP_083542188.1